Vancomycin resistance - Blastochloris viridis
KEGG pathway bvr01502
Organism: Blastochloris viridis (Prokaryotes > Bacteria > Alphaproteobacteria > Blastochloris)
Genes are placed on KEGG's reference pathway by orthology. The organism may not use every step.
Class: Human Diseases > Drug resistance: antimicrobial

Genes:
- BVIR_208: D-alanyl-D-alanine dipeptidase [K08641; EC 3.4.13.22]
- BVIR_209: D-alanine--D-alanine ligase A [K01921; EC 6.3.2.4]
- BVIR_666: Alanine racemase, biosynthetic [K01775; EC 5.1.1.1]
- BVIR_206: UDP-N-acetylmuramoyl-tripeptide--D-alanyl-D-alanine ligase [K01929; EC 6.3.2.10]
- BVIR_401: Phospho-N-acetylmuramoyl-pentapeptide-transferase [K01000; EC 2.7.8.13]
- BVIR_404: UDP-N-acetylglucosamine--N-acetylmuramyl-(pentapeptide) pyrophosphoryl-undecaprenol N-acetylglucosamine transferase [K02563; EC 2.4.1.227]
